L-valine degradation in Rhizobacter gummiphilus

Class: Amino-acid degradation. Proteins placed by automatic annotation (unreviewed entries).

Member: 3-hydroxyisobutyrate dehydrogenase (EC 1.1.1.31). Genes: A4W93_22815 (A0A1W6LE18), A4W93_24260 (A0A1W6LES3)
  3-hydroxy-2-methylpropanoate + NAD(+) = 2-methyl-3-oxopropanoate + NADH + H(+) [RHEA:17681]
